A KEGG organism pathway
Organism: Paracoccus marcusii (Prokaryotes > Bacteria > Alphaproteobacteria > Paracoccus)
The steps and any description are KEGG's general ones. This genome's genes are matched to them by orthology.

Reaction sequence 1 (genes listed for only part of it)
1) 5-Phospho-alpha-D-ribose 1-diphosphate <=> 1-(5-Phospho-D-ribosyl)-ATP. 1-(5-Phospho-D-ribosyl)-ATP + Diphosphate <=> ATP + 5-Phospho-alpha-D-ribose 1-diphosphate (R01071, EC 2.4.2.17). Catalysed by ATP phosphoribosyltransferase: hisG (CP157_01778); ATP phosphoribosyltransferase regulatory subunit: hisZ (CP157_01777).
2) 1-(5-Phospho-D-ribosyl)-ATP => Phosphoribosyl-AMP. 1-(5-Phospho-D-ribosyl)-ATP + H2O <=> Phosphoribosyl-AMP + Diphosphate (R04035, EC 3.6.1.31). Catalysed by phosphoribosyl-ATP pyrophosphohydrolase: hisE (CP157_01428).
3) Phosphoribosyl-AMP => 5-(5-Phospho-D-ribosylaminoformimino)-1-(5-phosphoribosyl)-imidazole-4-carboxamide. Phosphoribosyl-AMP + H2O <=> 5-(5-Phospho-D-ribosylaminoformimino)-1-(5-phosphoribosyl)-imidazole-4-carboxamide (R04037, EC 3.5.4.19). Catalysed by phosphoribosyl-AMP cyclohydrolase: hisI (CP157_02277).
4) 5-(5-Phospho-D-ribosylaminoformimino)-1-(5-phosphoribosyl)-imidazole-4-carboxamide <=> N-(5'-Phospho-D-1'-ribulosylformimino)-5-amino-1-(5''-phospho-D-ribosyl)-4-imidazolecarboxamide (R04640, EC 5.3.1.16). Catalysed by phosphoribosylformimino-5-aminoimidazole carboxamide ribotide isomerase: hisA (CP157_01430).
5) N-(5'-Phospho-D-1'-ribulosylformimino)-5-amino-1-(5''-phospho-D-ribosyl)-4-imidazolecarboxamide => D-erythro-1-(Imidazol-4-yl)glycerol 3-phosphate. N-(5'-Phospho-D-1'-ribulosylformimino)-5-amino-1-(5''-phospho-D-ribosyl)-4-imidazolecarboxamide + L-Glutamine <=> D-erythro-1-(Imidazol-4-yl)glycerol 3-phosphate + 1-(5'-Phosphoribosyl)-5-amino-4-imidazolecarboxamide + L-Glutamate (R04558, EC 4.3.2.10). Catalysed by imidazole glycerol-phosphate synthase subunit HisF: hisF (CP157_01429); imidazole glycerol-phosphate synthase subunit HisH: hisH (CP157_00773).
6) D-erythro-1-(Imidazol-4-yl)glycerol 3-phosphate => 3-(Imidazol-4-yl)-2-oxopropyl phosphate. D-erythro-1-(Imidazol-4-yl)glycerol 3-phosphate <=> 3-(Imidazol-4-yl)-2-oxopropyl phosphate + H2O (R03457, EC 4.2.1.19). Catalysed by imidazoleglycerol-phosphate dehydratase: hisB (CP157_00774).
7) 3-(Imidazol-4-yl)-2-oxopropyl phosphate <=> L-Histidinol phosphate. L-Histidinol phosphate + 2-Oxoglutarate <=> 3-(Imidazol-4-yl)-2-oxopropyl phosphate + L-Glutamate (R03243, EC 2.6.1.9). Catalysed by histidinol-phosphate aminotransferase: hisC_1 (CP157_02044), hisC_2 (CP157_02630).
8) L-Histidinol phosphate => L-Histidinol. Reaction R03013. No gene is listed for this step.
9) L-Histidinol => L-Histidinal. L-Histidinol + NAD+ <=> L-Histidinal + NADH + H+ (R03012, EC 1.1.1.23). Catalysed by histidinol dehydrogenase: hisD (CP157_01978).
10) L-Histidinal => L-Histidine. L-Histidinal + H2O + NAD+ <=> L-Histidine + NADH + H+ (R01163, EC 1.1.1.23). Catalysed by histidinol dehydrogenase: hisD.

Further reactions
- L-Glutamate + L-Cysteine => gamma-L-Glutamyl-L-cysteine. ATP + L-Glutamate + L-Cysteine <=> ADP + Orthophosphate + gamma-L-Glutamyl-L-cysteine (R00894, EC 6.3.2.2). Catalysed by glutamate---cysteine ligase: egtA (CP157_02637).
- Imidazole-4-acetaldehyde => Imidazole-4-acetate. Imidazole-4-acetaldehyde + NAD+ + H2O <=> Imidazole-4-acetate + NADH + H+ (R04065, EC 1.2.1.3). Catalysed by aldehyde dehydrogenase (NAD+): aldA (CP157_00569), betB_1 (CP157_01295), ald_2 (CP157_02905).
- N-Methylhistamine => Methylimidazole acetaldehyde. N-Methylhistamine + H2O + Oxygen <=> Methylimidazole acetaldehyde + Ammonia + Hydrogen peroxide (R04674, EC 1.4.3.4). Catalysed by monoamine oxidase: rebO (CP157_03779).

This pathway is Histidine metabolism - Paracoccus marcusii.
KEGG pathway pmau00340
Class: Metabolism > Amino acid metabolism
